Valine, leucine and isoleucine biosynthesis - Oceanithermus profundus
KEGG pathway opr00290
Organism: Oceanithermus profundus (Prokaryotes > Bacteria > Deinococcota > Oceanithermus)
The steps and any description are KEGG's general ones. This genome's genes are matched to them by orthology.
Class: Metabolism > Amino acid metabolism

Valine/isoleucine biosynthesis, pyruvate => valine / 2-oxobutanoate => isoleucine (module M00019, complete in this genome):
Step 1: Pyruvate => (S)-2-Acetolactate. (S)-2-Acetolactate + CO2 <=> 2 Pyruvate (R00226, EC 2.2.1.6). Catalysed by acetolactate synthase I/II/III large subunit: Ocepr_0801; acetolactate synthase I/III small subunit: Ocepr_0802.
Step 2: (S)-2-Acetolactate <=> 3-Hydroxy-3-methyl-2-oxobutanoic acid (R05071, EC 1.1.1.86). Catalysed by ketol-acid reductoisomerase: Ocepr_0803.
Step 3: 3-Hydroxy-3-methyl-2-oxobutanoic acid <=> (R)-2,3-Dihydroxy-3-methylbutanoate. (R)-2,3-Dihydroxy-3-methylbutanoate + NADP+ <=> 3-Hydroxy-3-methyl-2-oxobutanoic acid + NADPH + H+ (R04440, EC 1.1.1.86). Catalysed by ketol-acid reductoisomerase: Ocepr_0803.
Alternative to steps 2-3: (S)-2-Acetolactate => (R)-2,3-Dihydroxy-3-methylbutanoate. (R)-2,3-Dihydroxy-3-methylbutanoate + NADP+ <=> (S)-2-Acetolactate + NADPH + H+ (R04439, EC 1.1.1.86). Catalysed by ketol-acid reductoisomerase: Ocepr_0803.
Step 4: (R)-2,3-Dihydroxy-3-methylbutanoate => 3-Methyl-2-oxobutanoic acid. (R)-2,3-Dihydroxy-3-methylbutanoate <=> 3-Methyl-2-oxobutanoic acid + H2O (R04441, EC 4.2.1.9). Catalysed by dihydroxy-acid dehydratase: Ocepr_0795.
Step 5: 3-Methyl-2-oxobutanoic acid => L-Valine. L-Valine + 2-Oxoglutarate <=> 3-Methyl-2-oxobutanoic acid + L-Glutamate (R01214, EC 2.6.1.42). Catalysed by branched-chain amino acid aminotransferase: Ocepr_1966.
Step 6: New starting compound: 2-Oxobutanoate => (S)-2-Aceto-2-hydroxybutanoate. Pyruvate + 2-Oxobutanoate <=> (S)-2-Aceto-2-hydroxybutanoate + CO2 (R08648, EC 2.2.1.6). Catalysed by acetolactate synthase I/II/III large subunit: Ocepr_0801; acetolactate synthase I/III small subunit: Ocepr_0802.
Step 7: (S)-2-Aceto-2-hydroxybutanoate <=> (R)-3-Hydroxy-3-methyl-2-oxopentanoate (R05069, EC 1.1.1.86). Catalysed by ketol-acid reductoisomerase: Ocepr_0803.
Step 8: (R)-3-Hydroxy-3-methyl-2-oxopentanoate <=> (R)-2,3-Dihydroxy-3-methylpentanoate. (R)-2,3-Dihydroxy-3-methylpentanoate + NADP+ <=> (R)-3-Hydroxy-3-methyl-2-oxopentanoate + NADPH + H+ (R05068, EC 1.1.1.86). Catalysed by ketol-acid reductoisomerase: Ocepr_0803.
Step 9: (R)-2,3-Dihydroxy-3-methylpentanoate => (S)-3-Methyl-2-oxopentanoic acid. (R)-2,3-Dihydroxy-3-methylpentanoate <=> (S)-3-Methyl-2-oxopentanoic acid + H2O (R05070, EC 4.2.1.9). Catalysed by dihydroxy-acid dehydratase: Ocepr_0795.
Step 10: (S)-3-Methyl-2-oxopentanoic acid => L-Isoleucine. L-Isoleucine + 2-Oxoglutarate <=> (S)-3-Methyl-2-oxopentanoic acid + L-Glutamate (R02199, EC 2.6.1.42). Catalysed by branched-chain amino acid aminotransferase: Ocepr_1966.

Leucine biosynthesis, 2-oxoisovalerate => 2-oxoisocaproate (module M00432, complete in this genome):
Step 1: 3-Methyl-2-oxobutanoic acid + Acetyl-CoA => alpha-Isopropylmalate. alpha-Isopropylmalate + CoA <=> Acetyl-CoA + 3-Methyl-2-oxobutanoic acid + H2O (R01213, EC 2.3.3.13). Catalysed by 2-isopropylmalate synthase: Ocepr_0804, Ocepr_0806, Ocepr_0867.
Step 2: alpha-Isopropylmalate <=> (2R,3S)-3-Isopropylmalate. alpha-Isopropylmalate <=> 2-Isopropylmaleate + H2O (R03968, EC 4.2.1.33). Catalysed by 3-isopropylmalate/(R)-2-methylmalate dehydratase large subunit: Ocepr_0799; 3-isopropylmalate/(R)-2-methylmalate dehydratase small subunit: Ocepr_0798. Then: (2R,3S)-3-Isopropylmalate <=> 2-Isopropylmaleate + H2O (R04001, EC 4.2.1.33). Catalysed by 3-isopropylmalate/(R)-2-methylmalate dehydratase large subunit: Ocepr_0799; 3-isopropylmalate/(R)-2-methylmalate dehydratase small subunit: Ocepr_0798.
Step 3: (2R,3S)-3-Isopropylmalate => 4-Methyl-2-oxopentanoate. (2R,3S)-3-Isopropylmalate + NAD+ <=> (2S)-2-Isopropyl-3-oxosuccinate + NADH + H+ (R04426, EC 1.1.1.85). Catalysed by 3-isopropylmalate dehydrogenase: Ocepr_0797. Then: 4-Methyl-2-oxopentanoate + CO2 <=> (2S)-2-Isopropyl-3-oxosuccinate (R01652). Non-enzymatic.

Isoleucine biosynthesis, pyruvate => 2-oxobutanoate (module M00535, partly present):
Step 1: Pyruvate => (R)-2-Methylmalate. Reaction R07399. No gene is listed for this step.
Step 2: (R)-2-Methylmalate => 2-Methylmaleate. (R)-2-Methylmalate <=> 2-Methylmaleate + H2O (R03896, EC 4.2.1.35). Catalysed by 3-isopropylmalate/(R)-2-methylmalate dehydratase large subunit: Ocepr_0799; 3-isopropylmalate/(R)-2-methylmalate dehydratase small subunit: Ocepr_0798.
Step 3: 2-Methylmaleate => D-erythro-3-Methylmalate. 2-Methylmaleate + H2O <=> D-erythro-3-Methylmalate (R03898, EC 4.2.1.35). Catalysed by 3-isopropylmalate/(R)-2-methylmalate dehydratase large subunit: Ocepr_0799; 3-isopropylmalate/(R)-2-methylmalate dehydratase small subunit: Ocepr_0798.
Step 4: D-erythro-3-Methylmalate => 2-Oxobutanoate. 2-Oxobutanoate + CO2 + NADH + H+ <=> D-erythro-3-Methylmalate + NAD+ (R00994, EC 1.1.1.85). Catalysed by 3-isopropylmalate dehydrogenase: Ocepr_0797.

Further reactions:
L-Threonine => 2-Oxobutanoate. L-Threonine <=> 2-Oxobutanoate + Ammonia (R00996, EC 4.3.1.19). Catalysed by threonine dehydratase: Ocepr_0388.
L-Leucine <=> 4-Methyl-2-oxopentanoate. L-Leucine + 2-Oxoglutarate <=> 4-Methyl-2-oxopentanoate + L-Glutamate (R01090, EC 2.6.1.42). Catalysed by branched-chain amino acid aminotransferase: Ocepr_1966.

Modules complete in this genome:
Valine/isoleucine biosynthesis, pyruvate => valine / 2-oxobutanoate => isoleucine (M00019)
Isoleucine biosynthesis, threonine => 2-oxobutanoate => isoleucine (M00570)
Leucine biosynthesis, 2-oxoisovalerate => 2-oxoisocaproate (M00432)
